Pathway: Human cytomegalovirus infection - Aotus nancymaae (Ma's night monkey)
KEGG pathway anan05163
Organism: Aotus nancymaae (Ma's night monkey) (Eukaryotes > Animals > Mammals > Primates)
Derived from the reference map by orthology, which does not show that the pathway is active here.
Class: Human Diseases > Infectious disease: viral

## Interactions and regulation (reference wiring, genes placed by orthology)
PDGFRA activates PIK3CB group (PIK3CB, PIK3CA, PIK3CD, PIK3R3, PIK3R2, PIK3R1) and GRB2.
GRB2 activates SOS1/SOS2.
SOS1/SOS2 activates HRAS group (HRAS, KRAS, NRAS, 105730743 [NRAS]).
HRAS group activates RAF1.
RAF1 activates MAP2K1/MAP2K2 by phosphorylation.
MAP2K1/MAP2K2 activates MAPK3/MAPK1 by phosphorylation.
MAPK3/MAPK1 activates ELK1 and SP1.
PIK3CB group activates Phosphatidylinositol-3,4,5-trisphosphate.
Phosphatidylinositol-3,4,5-trisphosphate activates AKT3/AKT2/AKT1.
AKT3/AKT2/AKT1 activates IKBKG/CHUK/IKBKB by phosphorylation.
AKT3/AKT2/AKT1 inhibits the complex of TSC2 + TSC1.
The complex of TSC2 + TSC1 inhibits RHEB.
RHEB activates MTOR.
MTOR inhibits EIF4EBP1 by phosphorylation.
MTOR activates RPS6KB1/RPS6KB2/105707993 [RPS6KB] by phosphorylation.
IKBKG/CHUK/IKBKB indirectly activates NFKB1/RELA.
EGFR/135271862 [EGFR] activates GRB2.
EGFR/135271862 [EGFR] indirectly activates PIK3CB group.
TNF activates TNFRSF1A.
TNFRSF1A activates the complex of RIPK1 + TRADD + TRAF5 + TRAF2.
The complex of RIPK1 + TRADD + TRAF5 + TRAF2 activates CHUK/IKBKB/IKBKG.
CHUK/IKBKB/IKBKG phosphorylates NFKBIA.
NFKBIA dissociates from NFKB1/RELA.
NFKB1/RELA induces expression of 105715052 [CCL2], CCL5, CXCL8 and IL6.
The complex of ITGAV + ITGB3 activates SRC.
SRC activates RAC1/RAC2/RAC3.
RAC1/RAC2/RAC3 inhibits RHOA/105716793 [RHOA].
CGAS activates Cyclic GMP-AMP.
Cyclic GMP-AMP activates STING1.
STING1 activates TBK1.
TBK1 activates IRF3 by phosphorylation.
IRF3 induces expression of IFNA21/105715626 [IFNA] and IFNB1.
IL1B activates IL1R1.
IL1R1 indirectly activates CHUK/IKBKB/IKBKG.
GNB1 group (GNB1, GNB2, GNB5, GNG3, GNG4, GNG5, GNG8, GNG10, GNG11, GNG12, GNG13, GNGT1, GNGT2, 110567674 [GNG5], 105712010 [GNG10]) activates PIK3CB group.
AKT3/AKT2/AKT1 activates CHUK/IKBKB/IKBKG by phosphorylation.
GNA11/105725245 [GNAQ] activates PLCB1 group (PLCB1, PLCB4, PLCB2, PLCB3).
PLCB1 group activates D-myo-Inositol 1,4,5-trisphosphate and Diacylglycerol.
D-myo-Inositol 1,4,5-trisphosphate activates ITPR1/ITPR2/ITPR3.
Calcium cation activates CALML3 group (CALML3, CALML5, CALM3, CALML4, CALM1, CALML6, CALM2).
CALML3 group binds PPP3CC group (PPP3CC, PPP3CA, PPP3CB, PPP3R2, PPP3R1).
PPP3CC group activates NFATC1 group (NFATC1, NFATC2, NFATC3, NFATC4) by dephosphorylation.
NFATC1 group induces expression of CXCL8 and PTGS2.
PTGS2 indirectly activates Prostaglandin E2.
Prostaglandin E2 activates PTGER1 group (PTGER1, PTGER2, PTGER3, PTGER4).
PTGER1 group activates 105727565 [GNAS]/105727567 [GNAS], GNAI1 group (GNAI1, GNAI2, GNAI3, GNAO1) and GNB1 group.
PIK3CB group indirectly activates AKT3/AKT2/AKT1.
AKT3/AKT2/AKT1 inhibits GSK3B.
GSK3B inhibits CTNNB1.
CTNNB1 induces expression of CCND1 and MYC.
GNAI1 group inhibits ADCY1 group (ADCY1, ADCY2, ADCY3, ADCY4, ADCY5, ADCY6, ADCY7, ADCY8, ADCY9).
ADCY1 group indirectly activates PRKACB group (PRKACB, PRKACG, PRKACA, 105718960 [PKA], 105731947 [PKA]).
PRKACB group indirectly activates CTNNB1.
105727565 [GNAS]/105727567 [GNAS] activates ADCY1 group.
GNA12/GNA13 activates ARHGEF1 group (ARHGEF1, ARHGEF11, ARHGEF12, AKAP13, 105705254 [ARHGEF11], 105707345 [ARHGEF11], 105732294 [ARHGEF11], 105734494 [ARHGEF11], 110567596 [ARHGEF11], 135272879 [ARHGEF11], 135272888 [ARHGEF11], 135278082 [ARHGEF11]).
ARHGEF1 group activates RHOA/105716793 [RHOA].
RHOA/105716793 [RHOA] activates ROCK1/ROCK2.
ROCK1/ROCK2 activates CTNNB1.
IL6 activates IL6R.
IL6R activates JAK1.
JAK1 activates STAT3.
STAT3 induces expression of CCND1, PTGS2 and VEGFA.
GNB1 group activates PLCB1 group.
GNB1 group indirectly activates RHOA/105716793 [RHOA].
RHOA/105716793 [RHOA] indirectly activates MAP2K6.
MAP2K6 activates MAPK11 group (MAPK11, MAPK12, MAPK13, MAPK14).
MAPK11 group indirectly activates CREB1 group (CREB1, ATF2, ATF4, CREB3L3, CREB3L1, CREB3, CREB3L2, CREB3L4, CREB5, ATF6B).
105733255 [CXCL12] activates CXCR4.
CXCR4 activates GNB1 group.
PRKACB group activates CREB1 group.
Calcium cation activates PRKCA/PRKCB/PRKCG.
PRKCA/PRKCB/PRKCG indirectly activates PTK2B.
PTK2B activates the complex of PTK2 + CRK/CRKL + BCAR1 + PXN.
IL10RA activates JAK1.
The complex of TAP1/TAP2 + TAPBP binds the complex of PDIA3/105729239 [PDIA3] + CALR.
The complex of PDIA3/105729239 [PDIA3] + CALR binds 105705756 [MHC1] group (105705756 [MHC1], 105711154 [MHC1], 105728054 [MHC1], 105728055 [MHC1], 105728059 [MHC1], 135276619 [MHC1]).
105705756 [MHC1] group binds B2M.
CDKN2A inhibits MDM2.
MDM2 inhibits TP53.
TP53 induces expression of CDKN1A.
CDKN1A inhibits the complex of CDK4/CDK6/105713363 [CDK4] + CCND1.
The complex of CDK4/CDK6/105713363 [CDK4] + CCND1 phosphorylates RB1.
RB1 dissociates from E2F1/E2F2/E2F3.
CCL5 activates CCR1/CCR3/CCR5.
CDKN2A inhibits the complex of CDK4/CDK6/105713363 [CDK4] + CCND1.
TNFRSF1A binds TRADD.
TRADD activates FADD.
FADD activates CASP8.
CASP8 activates BID and CASP3.
BID activates BAX and BAK1.
BAK1 activates 105708290 [CYC] group (105708290 [CYC], 105717753 [CYC], 105718311 [CYC], 105726165 [CYC], 105727063 [CYC], 105732154 [CYC], 135270409 [CYC], 135271980 [CYC]).
105708290 [CYC] group activates CASP9.
CASP9 activates CASP3.
BAX activates 105708290 [CYC] group.
FASLG activates FAS.
FAS activates FADD.

## Genes
PIK3CB (105716473): phosphatidylinositol 4,5-bisphosphate 3-kinase catalytic subunit beta isoform isoform X1 [K00922; EC 2.7.1.153]
PIK3CA (105730820): phosphatidylinositol 4,5-bisphosphate 3-kinase catalytic subunit alpha isoform isoform X1 [K00922; EC 2.7.1.153]
PIK3CD (105731758): phosphatidylinositol 4,5-bisphosphate 3-kinase catalytic subunit delta isoform isoform X1 [K00922; EC 2.7.1.153]
105713363: cyclin-dependent kinase 4 [K02089; EC 2.7.11.22]
CDK4 (105729110): cyclin-dependent kinase 4 [K02089; EC 2.7.11.22]
CDK6 (105716216): cyclin-dependent kinase 6 [K02091; EC 2.7.11.22]
CTNNB1 (105722553): catenin beta 1 [K02105]
BAX (105724093): (RefSeq) apoptosis regulator BAX isoform X1 [K02159]
CALML3 (105710857): calmodulin-like protein 3 [K02183]
CALML5 (105710863): calmodulin-like protein 5 [K02183]
CALM3 (105713083): calmodulin-3 [K02183]
CALML4 (105716601): LOW QUALITY PROTEIN: calmodulin-like protein 4 [K02183]
CALM1 (105717755): calmodulin-1 [K02183]
CALML6 (105727773): calmodulin-like protein 6 isoform X1 [K02183]
CALM2 (105731825): calmodulin-2 [K02183]
CASP3 (105731015): caspase 3 [K02187; EC 3.4.22.56]
FADD (105717652): FAS-associated death domain protein [K02373]
NFKB1 (105706284): nuclear factor NF-kappa-B p105 subunit [K02580]
PIK3R3 (105705018): phosphatidylinositol 3-kinase regulatory subunit gamma isoform X1 [K02649]
PIK3R2 (105711016): phosphatidylinositol 3-kinase regulatory subunit beta isoform X1 [K02649]
PIK3R1 (105723946): phosphatidylinositol 3-kinase regulatory subunit alpha isoform X1 [K02649]
PRKCA (105718208): protein kinase C alpha type isoform X3 [K02677; EC 2.7.11.13]
HRAS (105719851): (RefSeq) GTPase HRas [K02833]
RIPK1 (105708733): receptor-interacting serine/threonine-protein kinase 1 [K02861; EC 2.7.11.1]
GSK3B (105725013): glycogen synthase kinase 3 beta [K03083; EC 2.7.11.26]
SOS1 (105716110): son of sevenless [K03099]
SOS2 (105719931): son of sevenless [K03099]
TNF (105706401): tumor necrosis factor superfamily, member 2 [K03156]
TNFRSF1A (105719741): tumor necrosis factor receptor superfamily member 1A [K03158]
TRADD (105728007): tumor necrosis factor receptor type 1-associated DEATH domain protein [K03171]
TRAF2 (105712159): TNF receptor-associated factor 2 [K03173; EC 2.3.2.27]
CCR1 (105729840): C-C chemokine receptor type 1 [K04176]
CCR3 (105729844): C-C chemokine receptor type 3 [K04178]
CCR5 (105729845): C-C chemokine receptor type 5 [K04180]
CXCR4 (105734040): C-X-C chemokine receptor type 4 [K04189]
PTGER1 (105720942): prostaglandin E receptor 1 [K04258]
PTGER2 (105716423): prostaglandin E2 receptor EP2 subtype [K04259]
PTGER3 (105710325): prostaglandin E receptor 3 [K04260]
PTGER4 (105722511): prostaglandin E2 receptor EP4 subtype [K04261]
PRKACB (105710314): cAMP-dependent protein kinase catalytic subunit beta isoform X1 [K04345; EC 2.7.11.11]
PRKACG (105718555): LOW QUALITY PROTEIN: cAMP-dependent protein kinase catalytic subunit gamma [K04345; EC 2.7.11.11]
105718960: protein kinase A [K04345; EC 2.7.11.11]
PRKACA (105720944): cAMP-dependent protein kinase catalytic subunit alpha isoform X1 [K04345; EC 2.7.11.11]
105731947: protein kinase A [K04345; EC 2.7.11.11]
GNA12 (105719502): guanine nucleotide-binding protein subunit alpha-12 [K04346]
GNG12 (105710373): guanine nucleotide-binding protein G(I)/G(S)/G(O) subunit gamma-12 [K04347]
PPP3CC (105705353): serine/threonine-protein phosphatase 2B catalytic subunit [K04348; EC 3.1.3.16]
PPP3CA (105706267): serine/threonine-protein phosphatase 2B catalytic subunit [K04348; EC 3.1.3.16]
PPP3CB (105722614): serine/threonine-protein phosphatase 2B catalytic subunit [K04348; EC 3.1.3.16]
EGFR (105721853): epidermal growth factor receptor [K04361; EC 2.7.10.1]
135271862: epidermal growth factor receptor [K04361; EC 2.7.10.1]
PDGFRA (105709286): platelet-derived growth factor receptor alpha [K04363; EC 2.7.10.1]
GRB2 (105718128): (RefSeq) growth factor receptor-bound protein 2 [K04364]
RAF1 (105730825): RAF proto-oncogene serine/threonine-protein kinase [K04366; EC 2.7.11.1]
MAP2K1 (105718717): mitogen-activated protein kinase kinase 1 [K04368; EC 2.7.12.2]
MAP2K2 (105706136): mitogen-activated protein kinase kinase 2 [K04369; EC 2.7.12.2]
MAPK3 (105725499): mitogen-activated protein kinase 1/3 [K04371; EC 2.7.11.24]
MAPK1 (105726903): mitogen-activated protein kinase 1/3 [K04371; EC 2.7.11.24]
ATF4 (105721811): cyclic AMP-dependent transcription factor ATF-4 [K04374]
ELK1 (105734548): ETS domain-containing protein Elk-1 [K04375]
MYC (105716816): Myc proto-oncogene protein [K04377]
IL1R1 (105730378): interleukin-1 receptor type 1 [K04386]
FASLG (105711795): tumor necrosis factor ligand superfamily member 6 [K04389]
FAS (105718909): tumor necrosis factor receptor superfamily member 6 [K04390]
RAC1 (105719418): (RefSeq) ras-related C3 botulinum toxin substrate 1 isoform X1 [K04392]
CASP8 (105712654): caspase 8 [K04398; EC 3.4.22.61]
CASP9 (105708378): caspase 9 [K04399; EC 3.4.22.62]
MAP2K6 (105718182): dual specificity mitogen-activated protein kinase kinase 6 isoform X1 [K04433; EC 2.7.12.2]
CRK (105714391): C-crk adapter molecule crk [K04438]
CRKL (105726923): C-crk adapter molecule crk [K04438]
MAPK11 (105704856): mitogen-activated protein kinase 11 [K04441; EC 2.7.11.24]
MAPK12 (105704869): mitogen-activated protein kinase 12 [K04441; EC 2.7.11.24]
MAPK13 (105723486): mitogen-activated protein kinase 13 isoform X1 [K04441; EC 2.7.11.24]
MAPK14 (105723513): mitogen-activated protein kinase 14 isoform X1 [K04441; EC 2.7.11.24]
NFATC1 (105731635): nuclear factor of activated T-cells, cytoplasmic 1 [K04446]
ATF2 (105730599): cyclic AMP-dependent transcription factor ATF-2 [K04450]
TP53 (105720742): tumor protein p53 [K04451]
AKT3 (105711102): RAC serine/threonine-protein kinase [K04456; EC 2.7.11.1]
AKT2 (105723415): RAC serine/threonine-protein kinase [K04456; EC 2.7.11.1]
AKT1 (105730139): RAC serine/threonine-protein kinase [K04456; EC 2.7.11.1]
CHUK (105708229): inhibitor of nuclear factor kappa-B kinase subunit alpha [K04467; EC 2.7.11.10]
CCND1 (105717648): G1/S-specific cyclin-D1 [K04503]
105716793: transforming protein RhoA [K04513]
RHOA (105727691): (RefSeq) transforming protein RhoA [K04513]
ROCK1 (105712079): Rho-associated protein kinase 1 [K04514; EC 2.7.11.39]
IL1B (105704925): interleukin-1 beta [K04519]
GNAO1 (105714057): guanine nucleotide-binding protein G(o) subunit alpha [K04534]
GNB1 (105727783): guanine nucleotide-binding protein G(I)/G(S)/G(T) subunit beta-1 [K04536]
GNB2 (105732582): guanine nucleotide-binding protein G(I)/G(S)/G(T) subunit beta-2 [K04537]
GNB5 (105710008): guanine nucleotide-binding protein subunit beta-5 [K04539]
GNG3 (105718654): guanine nucleotide-binding protein G(I)/G(S)/G(O) subunit gamma-3 [K04540]
GNG4 (105722390): guanine nucleotide-binding protein G(I)/G(S)/G(O) subunit gamma-4 [K04541]
GNG5 (105710285): guanine nucleotide-binding protein G(I)/G(S)/G(O) subunit gamma-5 [K04542]
110567674: guanine nucleotide-binding protein G(I)/G(S)/G(O) subunit gamma-5-like [K04542]
GNG8 (110567822): guanine nucleotide-binding protein G(I)/G(S)/G(O) subunit gamma-8 [K04544]
105712010: guanine nucleotide-binding protein G(I)/G(S)/G(O) subunit gamma-10 [K04545]
GNG10 (110568560): guanine nucleotide-binding protein G(I)/G(S)/G(O) subunit gamma-10 [K04545]
GNG11 (105716208): guanine nucleotide-binding protein G(I)/G(S)/G(O) subunit gamma-11 [K04546]
GNG13 (110569179): guanine nucleotide-binding protein G(I)/G(S)/G(O) subunit gamma-13 [K04547]
GNGT1 (105716209): guanine nucleotide-binding protein G(T) subunit gamma-T1 [K04548]
GNGT2 (105716951): guanine nucleotide-binding protein G(I)/G(S)/G(O) subunit gamma-T2 [K04549]
GNAI1 (105726943): guanine nucleotide-binding protein G(i) subunit alpha [K04630]
GNAI2 (105727720): guanine nucleotide-binding protein G(i) subunit alpha [K04630]
GNAI3 (105727858): guanine nucleotide-binding protein G(i) subunit alpha [K04630]
105727565: guanine nucleotide-binding protein G(s) subunit alpha [K04632]
105727567: guanine nucleotide-binding protein G(s) subunit alpha [K04632]
105725245: guanine nucleotide-binding protein G(q) subunit alpha [K04634]
GNA11 (105706181): guanine nucleotide-binding protein subunit alpha-11 [K04635]
GNA13 (105718196): guanine nucleotide-binding protein subunit alpha-13 [K04639]
SP1 (105715866): transcription factor Sp1 [K04684]
105707993: ribosomal protein S6 kinase beta [K04688; EC 2.7.11.1]
RPS6KB1 (105712459): ribosomal protein S6 kinase beta [K04688; EC 2.7.11.1]
RPS6KB2 (105717614): ribosomal protein S6 kinase beta [K04688; EC 2.7.11.1]
STAT3 (105711264): signal transducer and activator of transcription 3 [K04692]
BID (105718509): BH3 interacting domain death agonist [K04726]
NFKBIA (105728554): (RefSeq) NF-kappa-B inhibitor alpha [K04734]
RELA (105724416): transcription factor p65 [K04735]
ITPR1 (105730754): inositol 1,4,5-trisphosphate receptor type 1 [K04958]
ITPR2 (105720568): inositol 1,4,5-trisphosphate receptor type 2 isoform X1 [K04959]
ITPR3 (105723551): inositol 1,4,5-trisphosphate receptor type 3 [K04960]
CXCR2 (105712863): C-X-C chemokine receptor type 2 [K05050]
IL6R (105733690): interleukin 6 receptor [K05055]
IL10RA (105729565): interleukin 10 receptor alpha [K05134]
IL6 (105713966): interleukin 6 [K05405]
TBK1 (105711973): (RefSeq) serine/threonine-protein kinase TBK1 isoform X1 [K05410; EC 2.7.11.10]
IRF3 (105723007): (RefSeq) interferon regulatory factor 3 isoform X1 [K05411]
IFNA21 (105715624): interferon alpha-21 [K05414]
105715626: interferon alpha-8-like [K05414]
IFNB1 (105715622): interferon beta [K05415]
VEGFA (105714674): vascular endothelial growth factor A [K05448]
CX3CL1 (105714036): C-X3-C motif chemokine 1 [K05508]
TAP1 (105704652): (RefSeq) antigen peptide transporter 1 isoform X2 [K05653; EC 7.4.2.14]
TAP2 (105704656): (RefSeq) LOW QUALITY PROTEIN: antigen peptide transporter 2 [K05654; EC 7.4.2.14]
SRC (105719155): proto-oncogene tyrosine-protein kinase Src isoform X1 [K05704; EC 2.7.10.2]
PTK2 (105723282): focal adhesion kinase 1 [K05725; EC 2.7.10.2]
BCAR1 (105706748): breast cancer anti-estrogen resistance 1 [K05726]
PXN (105728551): paxillin [K05760]
PLCB1 (105719088): 1-phosphatidylinositol 4,5-bisphosphate phosphodiesterase beta-1 isoform X1 [K05858; EC 3.1.4.11]
PLCB4 (105719371): 1-phosphatidylinositol 4,5-bisphosphate phosphodiesterase beta-4 isoform X1 [K05858; EC 3.1.4.11]
PLCB2 (105724146): 1-phosphatidylinositol 4,5-bisphosphate phosphodiesterase beta-2 isoform X1 [K05858; EC 3.1.4.11]
PLCB3 (105724477): 1-phosphatidylinositol 4,5-bisphosphate phosphodiesterase beta-3 isoform X1 [K05858; EC 3.1.4.11]
CREB1 (105712804): cyclic AMP-responsive element-binding protein 1 [K05870]
PTK2B (105705327): focal adhesion kinase 2 [K05871; EC 2.7.10.2]
PPP3R2 (105727320): serine/threonine-protein phosphatase 2B regulatory subunit [K06268]
PPP3R1 (105733274): serine/threonine-protein phosphatase 2B regulatory subunit [K06268]
ITGAV (105731940): (RefSeq) integrin alpha-V [K06487]
ITGB3 (105711374): (RefSeq) integrin beta-3 [K06493]
RB1 (105725921): retinoblastoma-associated protein [K06618]
E2F3 (105733899): transcription factor E2F3 [K06620]
CDKN2A (105715592): cyclin-dependent kinase inhibitor 2A [K06621]
CDKN1A (105723503): cyclin-dependent kinase inhibitor 1A [K06625]
MDM2 (105711962): (RefSeq) E3 ubiquitin-protein ligase Mdm2 isoform X1 [K06643; EC 2.3.2.27]
105705756: mamu class I histocompatibility antigen, alpha chain F-like [K06751]
105711154: saoe class I histocompatibility antigen, A alpha chain-like isoform X3 [K06751]
105728054: class I histocompatibility antigen, Gogo-B*0102 alpha chain-like [K06751]
105728055: class I histocompatibility antigen, Gogo-B*0101 alpha chain-like [K06751]
105728059: HLA class I histocompatibility antigen, B alpha chain-like isoform X1 [K06751]
135276619: class I histocompatibility antigen, Gogo-C*0202 alpha chain-like isoform X1 [K06751]
MTOR (105731780): (RefSeq) serine/threonine-protein kinase mTOR [K07203; EC 2.7.11.1]
EIF4EBP1 (105733522): eukaryotic translation initiation factor 4E binding protein 1 [K07205]
TSC1 (105721089): tuberous sclerosis 1 [K07206]
TSC2 (105709739): tuberous sclerosis 2 [K07207]
RHEB (105710522): Ras homolog enriched in brain [K07208]
IKBKB (105733545): inhibitor of nuclear factor kappa-B kinase subunit beta [K07209; EC 2.7.11.10]
IKBKG (105727270): inhibitor of nuclear factor kappa-B kinase subunit gamma [K07210]
ARHGEF12 (105729498): (RefSeq) rho guanine nucleotide exchange factor 12 isoform X1 [K07532]
KRAS (105720562): (RefSeq) GTPase KRas isoform X1 [K07827]
NRAS (105727008): (RefSeq) GTPase NRas isoform X1 [K07828]
105730743: GTPase HRas-like [K07828]
RAC2 (105733767): Ras-related C3 botulinum toxin substrate 2 [K07860]
RAC3 (105717512): Ras-related C3 botulinum toxin substrate 3 [K07861]
ADCY1 (105721461): adenylate cyclase type 1 [K08041; EC 4.6.1.1]
ADCY2 (105732981): adenylate cyclase type 2 [K08042; EC 4.6.1.1]
ADCY3 (105717935): adenylate cyclase type 3 isoform X1 [K08043; EC 4.6.1.1]
ADCY4 (105727843): adenylate cyclase type 4 isoform X1 [K08044; EC 4.6.1.1]
ADCY5 (105733651): adenylate cyclase type 5 isoform X2 [K08045; EC 4.6.1.1]
ADCY6 (105709451): adenylate cyclase type 6 isoform X3 [K08046; EC 4.6.1.1]
ADCY7 (105730804): adenylate cyclase type 7 [K08047; EC 4.6.1.1]
ADCY8 (105723783): adenylate cyclase type 8 isoform X1 [K08048; EC 4.6.1.1]
ADCY9 (105709814): adenylate cyclase type 9 isoform X1 [K08049; EC 4.6.1.1]
B2M (105710084): beta-2-microglobulin [K08055]
PDIA3 (105709978): (RefSeq) protein disulfide-isomerase A3 [K08056; EC 5.3.4.1]
105729239: LOW QUALITY PROTEIN: protein disulfide-isomerase A3-like [K08056; EC 5.3.4.1]
CALR (105705923): calreticulin [K08057]
TAPBP (105723565): TAP binding protein (tapasin) [K08058]
105708290: cytochrome c, somatic-like [K08738]
105717753: cytochrome c [K08738]
105718311: cytochrome c, somatic-like [K08738]
105726165: cytochrome c-like [K08738]
105727063: cytochrome c, somatic-like [K08738]
105732154: cytochrome c-like [K08738]
135270409: cytochrome c-like [K08738]
135271980: cytochrome c [K08738]
CREB5 (105713960): cyclic AMP-responsive element-binding protein 5 [K09047]
CREB3L3 (105705836): cyclic AMP-responsive element-binding protein 3 [K09048]
CREB3L1 (105717325): cyclic AMP-responsive element-binding protein 3 [K09048]
CREB3 (105724596): cyclic AMP-responsive element-binding protein 3 [K09048]
CREB3L2 (105726304): cyclic AMP-responsive element-binding protein 3 [K09048]
CREB3L4 (105733619): cyclic AMP-responsive element-binding protein 3 [K09048]
ATF6B (105706381): cyclic AMP-dependent transcription factor ATF-6 beta [K09049]
E2F2 (105708552): transcription factor E2F2 [K09389]
TRAF5 (105721902): TNF receptor-associated factor 5 [K09849]
CXCL8 (105725383): interleukin 8 [K10030]
105733255: C-X-C motif chemokine 12 [K10031]
JAK1 (105710272): Janus kinase 1 [K11217; EC 2.7.10.2]
PTGS2 (105711770): prostaglandin-endoperoxide synthase 2 [K11987; EC 1.14.99.1]
ARHGEF1 (105723454): (RefSeq) rho guanine nucleotide exchange factor 1 isoform X5 [K12330]
105705254: LOW QUALITY PROTEIN: rho guanine nucleotide exchange factor 11-like [K12331]
105707345: LOW QUALITY PROTEIN: rho guanine nucleotide exchange factor 11-like [K12331]
ARHGEF11 (105715515): (RefSeq) rho guanine nucleotide exchange factor 11 isoform X1 [K12331]
105732294: LOW QUALITY PROTEIN: rho guanine nucleotide exchange factor 11-like [K12331]
105734494: LOW QUALITY PROTEIN: rho guanine nucleotide exchange factor 11-like [K12331]
110567596: LOW QUALITY PROTEIN: rho guanine nucleotide exchange factor 11-like [K12331]
135272879: LOW QUALITY PROTEIN: rho guanine nucleotide exchange factor 11-like [K12331]
135272888: LOW QUALITY PROTEIN: rho guanine nucleotide exchange factor 11-like [K12331]
135278082: LOW QUALITY PROTEIN: rho guanine nucleotide exchange factor 11-like [K12331]
CCL5 (105712443): C-C motif chemokine 5 [K12499]
STING1 (105731315): (RefSeq) stimulator of interferon genes protein isoform X1 [K12654]
105712502: C-C motif chemokine 4 [K12964]
BAK1 (105723556): (RefSeq) bcl-2 homologous antagonist\/killer [K14021]
105715052: C-C motif chemokine 2 [K14624]
AKAP13 (105715891): (RefSeq) A-kinase anchor protein 13 isoform X1 [K16529]
NFATC2 (105727522): nuclear factor of activated T-cells, cytoplasmic 2 [K17332]
NFATC3 (105706783): nuclear factor of activated T-cells, cytoplasmic 3 [K17333]
NFATC4 (105727884): nuclear factor of activated T-cells, cytoplasmic 4 [K17334]
ROCK2 (105707777): Rho-associated protein kinase 2 [K17388; EC 2.7.11.39]
E2F1 (105719040): transcription factor E2F1 [K17454]
CGAS (105730504): cyclic GMP-AMP synthase [K17834; EC 2.7.7.86]
PRKCB (105725611): protein kinase C beta type isoform X1 [K19662; EC 2.7.11.13]
PRKCG (105732524): protein kinase C gamma type isoform X1 [K19663; EC 2.7.11.13]
TAPBPL (105731198): tapasin-related protein [K28445]
